EMBL GEMs Actinopolymorpha cephalotaxi CPCC 202808: Cell Envelope Biosynthesis
Organism: Actinopolymorpha cephalotaxi CPCC 202808
102 reactions and 58 genes.
The model file names no subsystems; reactions are grouped by the subsystem or pathway that their identifiers have in BiGG, VMH, KEGG or MetaCyc, so a group may be only a fragment of its pathway.

- Acetoacetyl-ACP + H+ + NADPH <=> (3R)-3-Hydroxyacyl-[acyl-carrier protein] + NADP+ in the cytosol. 3-oxoacyl-[acyl-carrier-protein] reductase (n-C4:0) (EC 1.1.1.100), encoded by WP_092880179.1 or WP_092881739.1 or WP_092882245.1 or WP_092882805.1 or WP_092883756.1 or WP_092885788.1 or WP_092886139.1 or WP_092886483.1.
- (3R)-3-Hydroxyacyl-[acyl-carrier protein] => But-2-enoyl-[acyl-carrier protein] + H2O in the cytosol. 3-hydroxyacyl-[acyl-carrier-protein] dehydratase (n-C4:0) (EC 4.2.1.58), no gene assigned.
- But-2-enoyl-[acyl-carrier protein] + H+ + NADH => Butyryl-ACP (n-C4:0ACP) + NAD+ in the cytosol. Enoyl-[acyl-carrier-protein] reductase (NADH) (n-C4:0) (EC 2.3.1.-), encoded by WP_092883865.1.
- Butyryl-ACP (n-C4:0ACP) + H+ + Malonyl-[acyl-carrier protein] => 3-Oxohexanoyl-[acyl-carrier protein] + Acyl carrier protein + CO2 in the cytosol. 3-oxoacyl-[acyl-carrier-protein] synthase (n-C6:0) (EC 2.3.1.86), encoded by WP_092883727.1 or WP_092883915.1.
- 3-Oxohexanoyl-[acyl-carrier protein] + H+ + NADPH <=> (R)-3-Hydroxyhexanoyl-[acyl-carrier protein] + NADP+ in the cytosol. 3-oxoacyl-[acyl-carrier-protein] reductase (n-C6:0) (EC 2.3.1.86), encoded by WP_092880179.1 or WP_092881739.1 or WP_092882245.1 or WP_092882805.1 or WP_092883756.1 or WP_092885788.1 or WP_092886139.1 or WP_092886483.1.
- (R)-3-Hydroxyhexanoyl-[acyl-carrier protein] => H2O + Trans-Hex-2-enoyl-[acyl-carrier protein] in the cytosol. 3-hydroxyacyl-[acyl-carrier-protein] dehydratase (n-C6:0) (EC 4.2.1.59), no gene assigned.
- H+ + NADH + Trans-Hex-2-enoyl-[acyl-carrier protein] => Hexanoyl-ACP (n-C6:0ACP) + NAD+ in the cytosol. Enoyl-[acyl-carrier-protein] reductase (NADH) (n-C6:0) (EC 2.3.1.-), encoded by WP_092883865.1.
- H+ + Hexanoyl-ACP (n-C6:0ACP) + Malonyl-[acyl-carrier protein] => 3-Oxooctanoyl-[acyl-carrier protein] + Acyl carrier protein + CO2 in the cytosol. 3-oxoacyl-[acyl-carrier-protein] synthase (n-C8:0) (EC 2.3.1.86), encoded by WP_092883727.1 or WP_092883915.1.
- 3-Oxooctanoyl-[acyl-carrier protein] + H+ + NADPH <=> (R)-3-Hydroxyoctanoyl-[acyl-carrier protein] + NADP+ in the cytosol. 3-oxoacyl-[acyl-carrier-protein] reductase (n-C8:0) (EC 2.3.1.86), encoded by WP_092880179.1 or WP_092881739.1 or WP_092882245.1 or WP_092882805.1 or WP_092883756.1 or WP_092885788.1 or WP_092886139.1 or WP_092886483.1.
- Acyl carrier protein + ATP + Tetradecanoate (n-C14:0) => AMP + Myristoyl-ACP (n-C14:0ACP) + Diphosphate in the cytosol. Acyl-[acyl-carrier-protein] synthetase (n-C14:0) (EC 6.2.1.20), encoded by WP_092884845.1 or WP_092890131.1.
- H+ + Malonyl-[acyl-carrier protein] + Myristoyl-ACP (n-C14:0ACP) => 3-Oxohexadecanoyl-[acyl-carrier protein] + Acyl carrier protein + CO2 in the cytosol. 3-oxoacyl-[acyl-carrier-protein] synthase (n-C16:0) (EC 2.3.1.86), encoded by WP_092883727.1 or WP_092883915.1.
- 3-Oxohexadecanoyl-[acyl-carrier protein] + H+ + NADPH <=> R-3-hydroxypalmitoyl-[acyl-carrier protein] + NADP+ in the cytosol. 3-oxoacyl-[acyl-carrier-protein] reductase (n-C16:0) (EC 2.3.1.86), encoded by WP_092880179.1 or WP_092881739.1 or WP_092882245.1 or WP_092882805.1 or WP_092883756.1 or WP_092885788.1 or WP_092886139.1 or WP_092886483.1.
- R-3-hydroxypalmitoyl-[acyl-carrier protein] => H2O + Trans-Hexadec-2-enoyl-[acyl-carrier protein] in the cytosol. 3-hydroxyacyl-[acyl-carrier-protein] dehydratase (n-C16:0) (EC 4.2.1.59), no gene assigned.
- H+ + NADH + Trans-Hexadec-2-enoyl-[acyl-carrier protein] => NAD+ + Palmitoyl-ACP (n-C16:0ACP) in the cytosol. Enoyl-[acyl-carrier-protein] reductase (NADH) (n-C16:0) (EC 1.3.1.9), encoded by WP_092883865.1.
- H+ + Malonyl-[acyl-carrier protein] + Palmitoyl-ACP (n-C16:0ACP) => 3-Oxooctadecanoyl-[acyl-carrier protein] + Acyl carrier protein + CO2 in the cytosol. 3-oxoacyl-[acyl-carrier-protein] synthase (n-C18:0) (EC 2.3.1.41), encoded by WP_092883727.1 or WP_092883915.1.
- 3-Oxooctadecanoyl-[acyl-carrier protein] + H+ + NADPH <=> (R)-3-Hydroxyoctadecanoyl-[acyl-carrier protein] + NADP+ in the cytosol. 3-oxoacyl-[acyl-carrier-protein] reductase (n-C18:0) (EC 1.1.1.100), encoded by WP_092880179.1 or WP_092881739.1 or WP_092882245.1 or WP_092882805.1 or WP_092883756.1 or WP_092885788.1 or WP_092886139.1 or WP_092886483.1.
- (R)-3-Hydroxyoctadecanoyl-[acyl-carrier protein] => H2O + Trans-octadec-2-enoyl-[acyl-carrier protein] in the cytosol. 3-hydroxyacyl-[acyl-carrier-protein] dehydratase (n-C18:0) (EC 4.2.1.61), no gene assigned.
- H+ + NADH + Trans-octadec-2-enoyl-[acyl-carrier protein] => NAD+ + Octadecanoyl-ACP (n-C18:0ACP) in the cytosol. Enoyl-[acyl-carrier-protein] reductase (NADH) (n-C18:0) (EC 1.3.1.9), encoded by WP_092883865.1.
- Acyl carrier protein + ATP + Tetradecenoate (n-C14:1) => AMP + Diphosphate + Cis-tetradec-7-enoyl-[acyl-carrier protein] (n-C14:1) in the cytosol. Acyl-[acyl-carrier-protein] synthetase  (n-C14:1) (EC 6.2.1.20), encoded by WP_092884845.1 or WP_092890131.1.
- H+ + Malonyl-[acyl-carrier protein] + Cis-tetradec-7-enoyl-[acyl-carrier protein] (n-C14:1) => 3-oxo-cis-palm-9-eoyl-[acyl-carrier protein] + Acyl carrier protein + CO2 in the cytosol. 3-oxoacyl-[acyl-carrier-protein] synthase (n-C16:1) (EC 2.3.1.41), encoded by WP_092883727.1 or WP_092883915.1.
- 3-oxo-cis-palm-9-eoyl-[acyl-carrier protein] + H+ + NADPH => (R)-3-hydroxy-cis-palm-9-eoyl-[acyl-carrier protein] + NADP+ in the cytosol. 3-oxoacyl-[acyl-carrier-protein] reductase (n-C16:1) (EC 1.1.1.100), encoded by WP_092880179.1 or WP_092881739.1 or WP_092882245.1 or WP_092882805.1 or WP_092883756.1 or WP_092885788.1 or WP_092886139.1 or WP_092886483.1.
- (R)-3-hydroxy-cis-palm-9-eoyl-[acyl-carrier protein] => H2O + Trans-3-cis-9-palmitoleoyl-[acyl-carrier protein] in the cytosol. 3-hydroxyacyl-[acyl-carrier-protein] dehydratase (n-C16:1) (EC 4.2.1.61), no gene assigned.
- H+ + NADH + Trans-3-cis-9-palmitoleoyl-[acyl-carrier protein] => Cis-hexadec-9-enoyl-[acyl-carrier protein] (n-C16:1) + NAD+ in the cytosol. Enoyl-[acyl-carrier-protein] reductase (NADH) (n-C16:1) (EC 1.3.1.9), encoded by WP_092883865.1.
- H+ + Cis-hexadec-9-enoyl-[acyl-carrier protein] (n-C16:1) + Malonyl-[acyl-carrier protein] => 3-oxo-cis-vacc-11-enoyl-[acyl-carrier protein] + Acyl carrier protein + CO2 in the cytosol. 3-oxoacyl-[acyl-carrier-protein] synthase (n-C18:1) (EC 2.3.1.179), encoded by WP_092883727.1 or WP_092883915.1.
- 3-oxo-cis-vacc-11-enoyl-[acyl-carrier protein] + H+ + NADPH => (R)-3-hydroxy-cis-vacc-11-enoyl-[acyl-carrier protein] + NADP+ in the cytosol. 3-oxoacyl-[acyl-carrier-protein] reductase (n-C18:1) (EC 1.1.1.100), encoded by WP_092880179.1 or WP_092881739.1 or WP_092882245.1 or WP_092882805.1 or WP_092883756.1 or WP_092885788.1 or WP_092886139.1 or WP_092886483.1.
- (R)-3-hydroxy-cis-vacc-11-enoyl-[acyl-carrier protein] => H2O + Trans-3-cis-11-vacceoyl-[acyl-carrier protein] in the cytosol. 3-hydroxyacyl-[acyl-carrier-protein] dehydratase (n-C18:1) (EC 4.2.1.61), no gene assigned.
- H+ + NADH + Trans-3-cis-11-vacceoyl-[acyl-carrier protein] => NAD+ + Cis-octadec-11-enoyl-[acyl-carrier protein] (n-C18:1) in the cytosol. Enoyl-[acyl-carrier-protein] reductase (NADH) (n-C18:1) (EC 1.3.1.9), encoded by WP_092883865.1.
- Acyl carrier protein + ATP + Hexadecanoate (n-C16:0) => AMP + Palmitoyl-ACP (n-C16:0ACP) + Diphosphate in the cytosol. Acyl-[acyl-carrier-protein] synthetase  (n-C16:0) (EC 6.2.1.20), encoded by WP_092884845.1 or WP_092890131.1.
- Acyl carrier protein + ATP + Hexadecenoate (n-C16:1) => AMP + Cis-hexadec-9-enoyl-[acyl-carrier protein] (n-C16:1) + Diphosphate in the cytosol. Acyl-[acyl-carrier-protein] synthetase  (n-C16:1), encoded by WP_092884845.1 or WP_092890131.1.
- Acyl carrier protein + ATP + Octadecenoate (n-C18:1) => AMP + Cis-octadec-11-enoyl-[acyl-carrier protein] (n-C18:1) + Diphosphate in the cytosol. Acyl-[acyl-carrier-protein] synthetase  (n-C18:1), encoded by WP_092884845.1 or WP_092890131.1.
- Acyl carrier protein + ATP + Octadecanoate (n-C18:0) => AMP + Octadecanoyl-ACP (n-C18:0ACP) + Diphosphate in the cytosol. Acyl-[acyl-carrier-protein] synthetase  (n-C18:0) (EC 6.2.1.20), encoded by WP_092884845.1 or WP_092890131.1.
- Acyl carrier protein + ATP + Dodecanoate (n-C12:0) => AMP + Dodecanoyl-ACP (n-C12:0ACP) + Diphosphate in the cytosol. Acyl-[acyl-carrier-protein] synthetase  (n-C12:0) (EC 6.2.1.), encoded by WP_092884845.1 or WP_092890131.1.
- Dodecanoyl-ACP (n-C12:0ACP) + H+ + Malonyl-[acyl-carrier protein] => 3-Oxotetradecanoyl-[acyl-carrier protein] + Acyl carrier protein + CO2 in the cytosol. 3-oxoacyl-[acyl-carrier-protein] synthase (n-C14:0) (EC 2.3.1.86), encoded by WP_092883727.1 or WP_092883915.1.
- 3-Oxotetradecanoyl-[acyl-carrier protein] + H+ + NADPH <=> (R)-3-Hydroxytetradecanoyl-[acyl-carrier protein] + NADP+ in the cytosol. 3-oxoacyl-[acyl-carrier-protein] reductase (n-C14:0) (EC 2.3.1.86), encoded by WP_092880179.1 or WP_092881739.1 or WP_092882245.1 or WP_092882805.1 or WP_092883756.1 or WP_092885788.1 or WP_092886139.1 or WP_092886483.1.
- Acyl carrier protein + ATP + Decanoate (n-C10:0) => AMP + Decanoyl-ACP (n-C10:0ACP) + Diphosphate in the cytosol. Acyl-[acyl-carrier-protein] synthetase  (n-C10:0) (EC 6.2.1.20), encoded by WP_092884845.1 or WP_092890131.1.
- Decanoyl-ACP (n-C10:0ACP) + H+ + Malonyl-[acyl-carrier protein] => 3-Oxododecanoyl-[acyl-carrier protein] + Acyl carrier protein + CO2 in the cytosol. 3-oxoacyl-[acyl-carrier-protein] synthase (n-C12:0) (EC 2.3.1.86), encoded by WP_092883727.1 or WP_092883915.1.
- 3-Oxododecanoyl-[acyl-carrier protein] + H+ + NADPH <=> (R)-3-Hydroxydodecanoyl-[acyl-carrier protein] + NADP+ in the cytosol. 3-oxoacyl-[acyl-carrier-protein] reductase (n-C12:0) (EC 2.3.1.86), encoded by WP_092880179.1 or WP_092881739.1 or WP_092882245.1 or WP_092882805.1 or WP_092883756.1 or WP_092885788.1 or WP_092886139.1 or WP_092886483.1.
- Acyl carrier protein + ATP + Octanoate (n-C8:0) => AMP + Octanoyl-ACP (n-C8:0ACP) + Diphosphate in the cytosol. Acyl-[acyl-carrier-protein] synthetase  (n-C8:0) (EC 6.2.1.), encoded by WP_092884845.1 or WP_092890131.1.
- H+ + Malonyl-[acyl-carrier protein] + Octanoyl-ACP (n-C8:0ACP) => 3-Oxodecanoyl-[acyl-carrier protein] + Acyl carrier protein + CO2 in the cytosol. 3-oxoacyl-[acyl-carrier-protein] synthase (n-C10:0) (EC 2.3.1.86), encoded by WP_092883727.1 or WP_092883915.1.
- 3-Oxodecanoyl-[acyl-carrier protein] + H+ + NADPH <=> (R)-3-Hydroxydecanoyl-[acyl-carrier protein] + NADP+ in the cytosol. 3-oxoacyl-[acyl-carrier-protein] reductase (n-C10:0) (EC 2.3.1.86), encoded by WP_092880179.1 or WP_092881739.1 or WP_092882245.1 or WP_092882805.1 or WP_092883756.1 or WP_092885788.1 or WP_092886139.1 or WP_092886483.1.
- (R)-3-Hydroxydecanoyl-[acyl-carrier protein] => H2O + Trans-Dec-2-enoyl-[acyl-carrier protein] in the cytosol. 3-hydroxyacyl-[acyl-carrier-protein] dehydratase (n-C10:0) (EC 4.2.1.59), no gene assigned.
- H+ + NADH + Trans-Dec-2-enoyl-[acyl-carrier protein] => Decanoyl-ACP (n-C10:0ACP) + NAD+ in the cytosol. Enoyl-[acyl-carrier-protein] reductase (NADH) (n-C10:0) (EC 2.3.1.-), encoded by WP_092883865.1.
- Trans-Dec-2-enoyl-[acyl-carrier protein] <=> Cis-dec-3-enoyl-[acyl-carrier protein] (n-C10:1) in the cytosol. Trans-2-decenoyl-ACP isomerase, no gene assigned.
- Cis-dec-3-enoyl-[acyl-carrier protein] (n-C10:1) + H+ + Malonyl-[acyl-carrier protein] => 3-oxo-cis-dodec-5-enoyl-[acyl-carrier protein] + Acyl carrier protein + CO2 in the cytosol. 3-oxoacyl-[acyl-carrier-protein] synthase (n-C12:1) (EC 2.3.1.41), encoded by WP_092883727.1 or WP_092883915.1.
- 3-oxo-cis-dodec-5-enoyl-[acyl-carrier protein] + H+ + NADPH => (R)-3-hydroxy-cis-dodec-5-enoyl-[acyl-carrier protein] + NADP+ in the cytosol. 3-oxoacyl-[acyl-carrier-protein] reductase (n-C12:1) (EC 1.1.1.100), encoded by WP_092880179.1 or WP_092881739.1 or WP_092882245.1 or WP_092882805.1 or WP_092883756.1 or WP_092885788.1 or WP_092886139.1 or WP_092886483.1.
- (R)-3-hydroxy-cis-dodec-5-enoyl-[acyl-carrier protein] => H2O + Trans-3-cis-5-dodecenoyl-[acyl-carrier protein] in the cytosol. 3-hydroxyacyl-[acyl-carrier-protein] dehydratase (n-C12:1) (EC 4.2.1.61), no gene assigned.
- H+ + NADH + Trans-3-cis-5-dodecenoyl-[acyl-carrier protein] => Cis-dodec-5-enoyl-[acyl-carrier protein] (n-C12:1) + NAD+ in the cytosol. Enoyl-[acyl-carrier-protein] reductase (NADH) (n-C12:1) (EC 1.3.1.9), encoded by WP_092883865.1.
- Cis-dodec-5-enoyl-[acyl-carrier protein] (n-C12:1) + H+ + Malonyl-[acyl-carrier protein] => 3-oxo-cis-myristol-7-eoyl-[acyl-carrier protein] + Acyl carrier protein + CO2 in the cytosol. 3-oxoacyl-[acyl-carrier-protein] synthase (n-C14:1) (EC 2.3.1.41), encoded by WP_092883727.1 or WP_092883915.1.
- 3-oxo-cis-myristol-7-eoyl-[acyl-carrier protein] + H+ + NADPH => (R)-3-hydroxy-cis-myristol-7-eoyl-[acyl-carrier protein] + NADP+ in the cytosol. 3-oxoacyl-[acyl-carrier-protein] reductase (n-C14:1) (EC 1.1.1.100), encoded by WP_092880179.1 or WP_092881739.1 or WP_092882245.1 or WP_092882805.1 or WP_092883756.1 or WP_092885788.1 or WP_092886139.1 or WP_092886483.1.
- (R)-3-hydroxy-cis-myristol-7-eoyl-[acyl-carrier protein] => H2O + Trans-3-cis-7-myristoleoyl-[acyl-carrier protein] in the cytosol. 3-hydroxyacyl-[acyl-carrier-protein] dehydratase (n-C14:1) (EC 4.2.1.61), no gene assigned.
- H+ + NADH + Trans-3-cis-7-myristoleoyl-[acyl-carrier protein] => NAD+ + Cis-tetradec-7-enoyl-[acyl-carrier protein] (n-C14:1) in the cytosol. Enoyl-[acyl-carrier-protein] reductase (NADH) (n-C14:1) (EC 1.3.1.9), encoded by WP_092883865.1.
- 2 D-Alanine + ATP <=> ADP + D-Alanyl-D-alanine + H+ + Phosphate in the cytosol. D-alanine-D-alanine ligase (reversible) (EC 6.3.2.4), encoded by WP_092883960.1 or WP_092888421.1 or WP_092888773.1.
- D-Alanyl-D-alanine + ATP + UDP-N-acetylmuramoyl-L-alanyl-D-gamma-glutamyl-meso-2,6-diaminopimelate => ADP + H+ + Phosphate + UDP-N-acetylmuramoyl-L-alanyl-D-glutamyl-meso-2,6-diaminopimeloyl-D-alanyl-D-alanine in the cytosol. UDP-N-acetylmuramoyl-L-alanyl-D-glutamyl-meso-2,6-diaminopimeloyl-D-alanyl-D-alanine synthetase (EC 6.3.2.10), encoded by WP_092884898.1.
- Undecaprenyl phosphate + UDP-N-acetylmuramoyl-L-alanyl-D-glutamyl-meso-2,6-diaminopimeloyl-D-alanyl-D-alanine => Undecaprenyl-diphospho-N-acetylmuramoyl-L-alanyl-D-glutamyl-meso-2,6-diaminopimeloyl-D-alanyl-D-alanine + UMP in the cytosol. Phospho-N-acetylmuramoyl-pentapeptide-transferase (meso-2,6-diaminopimelate) (EC 2.7.8.13), encoded by WP_092884896.1.
- UDP-N-acetyl-D-glucosamine + Undecaprenyl-diphospho-N-acetylmuramoyl-L-alanyl-D-glutamyl-meso-2,6-diaminopimeloyl-D-alanyl-D-alanine => H+ + Undecaprenyl-diphospho-N-acetylmuramoyl-(N-acetylglucosamine)-L-ala-D-glu-meso-2,6-diaminopimeloyl-D-ala-D-ala + UDP in the cytosol. UDP-N-acetylglucosamine-N-acetylmuramyl-(pentapeptide)pyrophosphoryl-undecaprenol N-acetylglucosamine transferase (EC 2.4.1.227), encoded by WP_092884892.1 or WP_092889248.1.
- Undecaprenyl-diphospho-N-acetylmuramoyl-(N-acetylglucosamine)-L-ala-D-glu-meso-2,6-diaminopimeloyl-D-ala-D-ala [cytosol] <=> Undecaprenyl-diphospho-N-acetylmuramoyl-(N-acetylglucosamine)-L-ala-D-glu-meso-2,6-diaminopimeloyl-D-ala-D-ala [extracellular space]. PBP substrate translocator, encoded by WP_092884717.1.
- Ethanolamine => Acetaldehyde + Ammonium in the cytosol. Ethanolamine ammonia-lyase (EC 4.3.1.7), no gene assigned.
- ATP [cytosol] + CoA [cytosol] + Decanoate (n-C10:0) [periplasm] + H+ [periplasm] => AMP [cytosol] + Decanoyl-CoA (n-C10:0CoA) [cytosol] + H+ [cytosol] + Diphosphate [cytosol]. Fatty-acid-CoA ligase (decanoate transport via vectoral Co-A coupling), encoded by WP_092885547.1.
- Decanoyl-CoA (n-C10:0CoA) + H2O => CoA + Decanoate (n-C10:0) + H+ in the cytosol. Fatty-acid-CoA thioesterase (decanoate) (EC 3.1.2.2), encoded by WP_092883798.1.
- ATP [cytosol] + CoA [cytosol] + Dodecanoate (n-C12:0) [periplasm] + H+ [periplasm] => AMP [cytosol] + Dodecanoyl-CoA (n-C12:0CoA) [cytosol] + H+ [cytosol] + Diphosphate [cytosol]. Fatty-acid-CoA ligase (dodecanoate transport via vectoral Co-A coupling), encoded by WP_092885547.1.
- Dodecanoyl-CoA (n-C12:0CoA) + H2O => CoA + Dodecanoate (n-C12:0) + H+ in the cytosol. Fatty-acid-CoA thioesterase (dodecanoate) (EC 3.1.2.2), encoded by WP_092883798.1.
- ATP [cytosol] + CoA [cytosol] + H+ [periplasm] + Tetradecanoate (n-C14:0) [periplasm] => AMP [cytosol] + H+ [cytosol] + Diphosphate [cytosol] + Tetradecanoyl-CoA (n-C14:0CoA) [cytosol]. Fatty-acid-CoA ligase (tetradecanoate transport via vectoral Co-A coupling), encoded by WP_092885547.1.
- H2O + Tetradecanoyl-CoA (n-C14:0CoA) => CoA + H+ + Tetradecanoate (n-C14:0) in the cytosol. Fatty-acid-CoA thioesterase (tetradecanoate) (EC 3.1.2.2), encoded by WP_092883798.1.
- ATP [cytosol] + CoA [cytosol] + H+ [periplasm] + Tetradecenoate (n-C14:1) [periplasm] => AMP [cytosol] + H+ [cytosol] + Diphosphate [cytosol] + Tetradecenoyl-CoA (n-C14:1CoA) [cytosol]. Fatty-acid-CoA ligase (tetradecenoate transport via vectoral Co-A coupling), encoded by WP_092885547.1.
- H2O + Tetradecenoyl-CoA (n-C14:1CoA) => CoA + H+ + Tetradecenoate (n-C14:1) in the cytosol. Fatty-acid-CoA thioesterase (tetradecenoate), encoded by WP_092883798.1.
- ATP [cytosol] + CoA [cytosol] + H+ [periplasm] + Hexadecanoate (n-C16:0) [periplasm] => AMP [cytosol] + H+ [cytosol] + Palmitoyl-CoA (n-C16:0CoA) [cytosol] + Diphosphate [cytosol]. Fatty-acid-CoA ligase (hexadecanoate transport via vectoral Co-A coupling), encoded by WP_092885547.1.
- H2O + Palmitoyl-CoA (n-C16:0CoA) => CoA + H+ + Hexadecanoate (n-C16:0) in the cytosol. Fatty-acid-CoA thioesterase (hexadecanoate) (EC 3.1.2.22), encoded by WP_092883798.1.
- ATP [cytosol] + CoA [cytosol] + H+ [periplasm] + Hexadecenoate (n-C16:1) [periplasm] => AMP [cytosol] + H+ [cytosol] + Hexadecenoyl-CoA (n-C16:1CoA) [cytosol] + Diphosphate [cytosol]. Fatty-acid-CoA ligase (hexadecenoate transport via vectoral Co-A coupling), encoded by WP_092885547.1.
- H2O + Hexadecenoyl-CoA (n-C16:1CoA) => CoA + H+ + Hexadecenoate (n-C16:1) in the cytosol. Fatty-acid-CoA thioesterase (hexadecenoate), encoded by WP_092883798.1.
- ATP [cytosol] + CoA [cytosol] + H+ [periplasm] + Octadecanoate (n-C18:0) [periplasm] => AMP [cytosol] + H+ [cytosol] + Diphosphate [cytosol] + Stearoyl-CoA (n-C18:0CoA) [cytosol]. Fatty-acid-CoA ligase (octadecanoate transport via vectoral Co-A coupling), encoded by WP_092885547.1.
- H2O + Stearoyl-CoA (n-C18:0CoA) => CoA + H+ + Octadecanoate (n-C18:0) in the cytosol. Fatty-acid-CoA thioesterase (octadecanoate) (EC 3.1.2.2), encoded by WP_092883798.1.
- ATP [cytosol] + CoA [cytosol] + H+ [periplasm] + Octadecenoate (n-C18:1) [periplasm] => AMP [cytosol] + H+ [cytosol] + Octadecenoyl-CoA (n-C18:1CoA) [cytosol] + Diphosphate [cytosol]. Fatty-acid-CoA ligase (octadecenoate transport via vectoral Co-A coupling), encoded by WP_092885547.1.
- H2O + Octadecenoyl-CoA (n-C18:1CoA) => CoA + H+ + Octadecenoate (n-C18:1) in the cytosol. Fatty-acid-CoA thioesterase (octadecenoate), encoded by WP_092883798.1.
- ATP [cytosol] + CoA [cytosol] + H+ [periplasm] + Hexanoate (n-C6:0) [periplasm] => AMP [cytosol] + H+ [cytosol] + Hexanoyl-CoA (n-C6:0CoA) [cytosol] + Diphosphate [cytosol]. Fatty-acid-CoA ligase (hexanoate transport via vectoral Co-A coupling), encoded by WP_092885547.1.
- H2O + Hexanoyl-CoA (n-C6:0CoA) => CoA + H+ + Hexanoate (n-C6:0) in the cytosol. Fatty-acid-CoA thioesterase (hexanoate), encoded by WP_092883798.1.
- ATP [cytosol] + CoA [cytosol] + H+ [periplasm] + Octanoate (n-C8:0) [periplasm] => AMP [cytosol] + H+ [cytosol] + Octanoyl-CoA (n-C8:0CoA) [cytosol] + Diphosphate [cytosol]. Fatty-acid-CoA ligase (octanoate transport via vectoral Co-A coupling), encoded by WP_092885547.1.
- H2O + Octanoyl-CoA (n-C8:0CoA) => CoA + H+ + Octanoate (n-C8:0) in the cytosol. Fatty-acid-CoA thioesterase (octanoate), encoded by WP_092883798.1.
- Acetyl-CoA + D-Glucosamine 1-phosphate => N-Acetyl-D-glucosamine 1-phosphate + CoA + H+ in the cytosol. Glucosamine-1-phosphate N-acetyltransferase (EC 2.3.1.157), encoded by WP_092881874.1.
- N-Acetyl-D-glucosamine 1-phosphate + H+ + UTP => Diphosphate + UDP-N-acetyl-D-glucosamine in the cytosol. UDP-N-acetylglucosamine diphosphorylase (EC 2.7.7.23), encoded by WP_092881874.1.
- Phosphoenolpyruvate + UDP-N-acetyl-D-glucosamine => Phosphate + UDP-N-acetyl-3-O-(1-carboxyvinyl)-D-glucosamine in the cytosol. UDP-N-acetylglucosamine 1-carboxyvinyltransferase (EC 2.5.1.7), encoded by WP_092884523.1 or WP_092887330.1 or WP_092887333.1.
- H+ + NADPH + UDP-N-acetyl-3-O-(1-carboxyvinyl)-D-glucosamine => NADP+ + UDP-N-acetylmuramate in the cytosol. UDP-N-acetylenolpyruvoylglucosamine reductase (EC 1.3.1.98), encoded by WP_092884570.1.
- L-Alanine + ATP + UDP-N-acetylmuramate => ADP + H+ + Phosphate + UDP-N-acetylmuramoyl-L-alanine in the cytosol. UDP-N-acetylmuramoyl-L-alanine synthetase (EC 6.3.2.8), encoded by WP_092884890.1.
- ATP + D-Glutamate + UDP-N-acetylmuramoyl-L-alanine => ADP + H+ + Phosphate + UDP-N-acetylmuramoyl-L-alanyl-D-glutamate in the cytosol. UDP-N-acetylmuramoyl-L-alanyl-D-glutamate synthetase (EC 6.3.2.9), encoded by WP_092884640.1 or WP_092884894.1.
- Meso-2,6-Diaminoheptanedioate + ATP + UDP-N-acetylmuramoyl-L-alanyl-D-glutamate => ADP + H+ + Phosphate + UDP-N-acetylmuramoyl-L-alanyl-D-gamma-glutamyl-meso-2,6-diaminopimelate in the cytosol. UDP-N-acetylmuramoyl-L-alanyl-D-glutamyl-meso-2,6-diaminopimelate synthetase (EC 6.3.2.13), encoded by WP_092884584.1 or WP_092884900.1.
- CTP + D-Glucose 1-phosphate + H+ <=> Diphosphate + CDP-glucose in the cytosol. Alpha-D-glucose cytidylyltransferase (EC 2.7.7.33), no gene assigned.
- CDP-glucose => H2O + CDP-4-dehydro-6-deoxy-D-glucose in the cytosol. CDP glucose 4 6 dehydratase (EC 4.2.1.45), no gene assigned.
- H+ + NADH + CDP-4-dehydro-6-deoxy-D-glucose => H2O + NAD+ + CDP-4-dehydro-3-6-dideoxy-D-glucose in the cytosol. CDP 4 dehydro 6 deoxyglucose reductase, no gene assigned.
- H+ + NADH + CDP-4-dehydro-3-6-dideoxy-D-glucose => NAD+ + CDP-abequose in the cytosol. CDP abequose synthase, no gene assigned.
- DTTP + D-Glucose 1-phosphate + H+ => DTDPglucose + Diphosphate in the cytosol. Glucose-1-phosphate thymidylyltransferase (EC 2.7.7.24), no gene assigned.
- DTDPglucose => DTDP-4-dehydro-6-deoxy-D-glucose + H2O in the cytosol. DTDPglucose 4,6-dehydratase (EC 4.2.1.46), encoded by WP_092881775.1 or WP_092882221.1 or WP_092883075.1 or WP_092883593.1 or WP_092883595.1 or WP_092883995.1.
- DTDP-4-dehydro-6-deoxy-D-glucose => DTDP-4-dehydro-6-deoxy-L-mannose in the cytosol. DTDP-4-dehydrorhamnose 3,5-epimerase (EC 5.1.3.13), encoded by WP_092883225.1.
- DTDP-4-dehydro-6-deoxy-L-mannose + H+ + NADPH => DTDP-L-rhamnose + NADP+ in the cytosol. DTDP-4-dehydrorhamnose reductase (EC 1.1.1.133), encoded by WP_092883074.1.
- D-Glucose 1-phosphate + H+ + UTP => Diphosphate + UDPglucose in the cytosol. UTP-glucose-1-phosphate uridylyltransferase (irreversible) (EC 2.7.7.9), encoded by WP_092881428.1 or WP_092883076.1 or WP_092889801.1.
- H2O + 2 NAD+ + UDPglucose => 3 H+ + 2 NADH + UDP-D-glucuronate in the cytosol. UDPglucose 6-dehydrogenase (EC 1.1.1.22), encoded by WP_092880458.1 or WP_092885160.1 or WP_092885845.1.
- D-Fructose 6-phosphate + L-Glutamine => D-Glucosamine 6-phosphate + L-Glutamate in the cytosol. Glutamine-fructose-6-phosphate transaminase (EC 2.6.1.16), encoded by WP_092884111.1 or WP_092886321.1 or WP_092889486.1.
- D-Glucosamine 1-phosphate <=> D-Glucosamine 6-phosphate in the cytosol. Phosphoglucosamine mutase (EC 5.4.2.10), no gene assigned.
- D-Glutamate <=> L-Glutamate in the cytosol. Glutamate racemase (EC 5.1.1.3), encoded by WP_092880744.1.
- H2O + 1D-myo-Inositol 1-phosphate => Myo-Inositol + Phosphate in the cytosol. Myo-inositol 1-phosphatase (EC 3.1.3.25), encoded by WP_092881866.1 or WP_092882645.1 or WP_092884860.1.
- Acetyl-CoA + Undecaprenyl diphosphate galactose-rhamnose-mannose-abequose => CoA + Undecaprenyl diphosphate galactose-rhamnose-mannose-abequose-acetyl in the cytosol. O-antigen Acetyl-Transferase, no gene assigned.
- H2O + Undecaprenyl diphosphate => H+ + Phosphate + Undecaprenyl phosphate in the cytosol. Undecaprenyl-diphosphatase, encoded by WP_092886327.1 or WP_092887648.1 or WP_092889998.1.
- GDP-D-mannose + H2O => GMP + 2 H+ + D-Mannose 1-phosphate in the cytosol. GDP-mannose phyrophosphatase (EC 3.6.1.21), no gene assigned.
- GDP + H+ + D-Mannose 1-phosphate => GDP-D-mannose + Phosphate in the cytosol. Mannose-1-phosphate guanylyltransferase (GDP) (EC 2.7.7.22), encoded by WP_092880426.1.

Genes: WP_092880179.1, WP_092881739.1, WP_092882245.1, WP_092882805.1, WP_092883756.1, WP_092885788.1, WP_092886139.1, WP_092886483.1, WP_092883727.1, WP_092883915.1, WP_092884845.1, WP_092890131.1, WP_092883960.1, WP_092888421.1, WP_092888773.1, WP_092883865.1, WP_092883798.1, WP_092885547.1, WP_092881874.1, WP_092881428.1, WP_092883076.1, WP_092889801.1, WP_092884111.1, WP_092886321.1, WP_092889486.1, WP_092880744.1, WP_092880426.1, WP_092881866.1, WP_092882645.1, WP_092884860.1, WP_092884896.1, WP_092883225.1, WP_092883074.1, WP_092881775.1, WP_092882221.1, WP_092883075.1, WP_092883593.1, WP_092883595.1, WP_092883995.1, WP_092884584.1, WP_092884900.1, WP_092884717.1, WP_092884523.1, WP_092887330.1, WP_092887333.1, WP_092884892.1, WP_092889248.1, WP_092884640.1, WP_092884894.1, WP_092884890.1, WP_092884570.1, WP_092886327.1, WP_092887648.1, WP_092889998.1, WP_092880458.1, WP_092885160.1, WP_092885845.1, WP_092884898.1